Organism: Cryoendolithus antarcticus. Proteins placed by automatic annotation (unreviewed entries).

Sub-pathway: dehydro-D-arabinono-1,4-lactone from D-arabinose
Step 2 of 2: D-arabinono-1,4-lactone oxidase (EC 1.1.3.37). Genes: B0A48_18004 (A0A1V8SAC8), B0A48_09899 (A0A1V8T3C7)
  D-arabinono-1,4-lactone + O2 = dehydro-D-arabinono-1,4-lactone + H2O2 + H(+) [RHEA:23756]

Pathway: D-erythroascorbate biosynthesis (cofactor biosynthesis) in Cryoendolithus antarcticus.
